One subsystem of EMBL GEMs Phycisphaera mikurensis NBRC 102666, a genome-scale metabolic model of Phycisphaera mikurensis NBRC 102666: 28 reactions and 18 genes.
The model file names no subsystems; reactions are grouped by the subsystem or pathway that their identifiers have in BiGG, VMH, KEGG or MetaCyc, so a group may be only a fragment of its pathway.

reaction | equation | compartment | EC | gene rule | PMID
Acetaldehyde reversible transport | Acetaldehyde [extracellular space] <-> Acetaldehyde [cytosol] | several | - | none (spontaneous) | -
D arabinose reversible transport | D Arabinose [extracellular space] <-> D Arabinose [cytosol] | several | - | - | -
L arganine reversible transport via proton symport | L-Arginine [extracellular space] + H+ [extracellular space] -> L-Arginine [cytosol] + H+ [cytosol] | several | - | WP_014437766.1 or WP_041378179.1 | -
ARGtiDF | L-Arginine [extracellular space] <-> L-Arginine [cytosol] | several | - | WP_041378179.1 | -
CO2 transporter via diffusion | CO2 [extracellular space] <-> CO2 [cytosol] | several | - | none (spontaneous) | -
Guanine transport | Guanine [extracellular space] <-> Guanine [cytosol] | several | - | - | -
H2O transport via diffusion | H2O [extracellular space] <-> H2O [cytosol] | several | - | WP_014438137.1 (can also be spontaneous) | -
H2St | Hydrogen sulfide [extracellular space] <-> Hydrogen sulfide [cytosol] | several | - | none (spontaneous) | -
Potassium reversible transport  via proton symport | H+ [extracellular space] + Potassium [extracellular space] -> H+ [cytosol] + Potassium [cytosol] | several | - | WP_014438360.1 or (WP_014436699.1 and WP_014436845.1) | -
Lactose transport via proton symport | H+ [extracellular space] + Lactose [extracellular space] <-> H+ [cytosol] + Lactose [cytosol] | several | - | - | -
LYStiDF | L-Lysine [extracellular space] <-> L-Lysine [cytosol] | several | - | WP_041378179.1 | -
Melibiose transport in via symport | H+ [extracellular space] + Melibiose [extracellular space] -> H+ [cytosol] + Melibiose [cytosol] | several | - | WP_014437916.1 | -
Methanol diffusion | Methanol [extracellular space] <-> Methanol [cytosol] | several | - | - | -
Sodium proton antiporter  HNA is 11 | Sodium [cytosol] + H+ [extracellular space] -> H+ [cytosol] + Sodium [extracellular space] | several | - | WP_014435573.1 or WP_014436036.1 or WP_014436037.1 or WP_014436038.1 or WP_014436040.1 or WP_014436048.1 or WP_014438321.1 or WP_053230221.1 or WP_083855002.1 | -
Ammonia reversible transport | Ammonium [extracellular space] <-> Ammonium [cytosol] | several | - | none (spontaneous) | -
NO transport (diffusion) | Nitric oxide [extracellular space] <-> Nitric oxide [cytosol] | several | - | - | -
O2 transport  diffusion | O2 [extracellular space] <-> O2 [cytosol] | several | - | none (spontaneous) | -
Orotic acid transport inout via proton symporter | H+ [extracellular space] + Orotate [extracellular space] -> H+ [cytosol] + Orotate [cytosol] | several | - | - | -
Pantothenate sodium symporter | Sodium [extracellular space] + (R)-Pantothenate [extracellular space] <-> Sodium [cytosol] + (R)-Pantothenate [cytosol] | several | - | WP_053230197.1 | -
Na+/Proline-L symporter | Sodium [extracellular space] + L-Proline [extracellular space] -> Sodium [cytosol] + L-Proline [cytosol] | several | - | WP_053230197.1 | -
Pyridoxine transport via diffusion | Pyridoxine [extracellular space] <-> Pyridoxine [cytosol] | several | - | - | -
Spermidine transport out via proton antiport | Spermidine [cytosol] + H+ [extracellular space] -> H+ [cytosol] + Spermidine [extracellular space] | several | - | WP_014436187.1 | -
Succinate transport via proton symport | H+ [extracellular space] + Succinate [extracellular space] <-> H+ [cytosol] + Succinate [cytosol] | several | - | - | -
Urea transport via facilitate diffusion | Urea [extracellular space] <-> Urea [cytosol] | several | - | - | -
Uridine transport in via proton symport | H+ [extracellular space] + Uridine [extracellular space] -> H+ [cytosol] + Uridine [cytosol] | several | - | - | -
Xanthosine transport in via proton symport | H+ [extracellular space] + Xanthosine [extracellular space] <-> H+ [cytosol] + Xanthosine [cytosol] | several | - | - | -
Ornithine transport via diffusion | Ornithine [extracellular space] <-> Ornithine [cytosol] | several | - | WP_041378179.1 | -
Putrescine/ornithine antiporter | Ornithine [cytosol] + Putrescine [extracellular space] <-> Putrescine [cytosol] + Ornithine [extracellular space] | several | - | - | -

Genes: WP_014437766.1, WP_041378179.1, WP_014438137.1, WP_014438360.1, WP_014436699.1, WP_014436845.1, WP_014437916.1, WP_014435573.1, WP_014436036.1, WP_014436037.1, WP_014436038.1, WP_014436040.1, WP_014436048.1, WP_014438321.1, WP_053230221.1, WP_083855002.1, WP_053230197.1, WP_014436187.1

Subsystem: Transport, extracellular